SRR22360838_bin.6 (ParkinsonLab/Chicken_microbiome): glycogen degradation I
Organism: Candidatus Ureaplasma intestinipullorum
5 reactions and 1 gene.
The model file names no subsystems; reactions are grouped by the subsystem or pathway that their identifiers have in BiGG, VMH, KEGG or MetaCyc, so a group may be only a fragment of its pathway.

1. alpha-D-Glucose 1-phosphate 1,6-phosphomutase, EC 5.4.2.2, 2.7.5.1
   Glucose-1-phosphate ⇌ D-glucose-6-phosphate  (cytosol)
   Genes: k141_3095_25847_24186

2. D-Ribose 1,5-phosphomutase, EC 5.4.2.2, 2.7.5.1
   Ribose 1-phosphate ⇌ ribose-5-phosphate  (cytosol)
   Genes: k141_3095_25847_24186

3. alpha-D-Hexose 1-phosphate 1,6-phosphomutase, EC 5.4.2.2, 2.7.5.1
   alpha-D-Hexose 1-phosphate ⇌ alpha-D-Hexose 6-phosphate  (cytosol)
   Genes: k141_3095_25847_24186

4. alpha-D-glucose 1,6-phosphomutase, EC 5.4.2.2, 2.7.5.1
   Glucose-1-phosphate ⇌ beta-D-Glucose 6-phosphate  (cytosol)
   Genes: k141_3095_25847_24186

5. D-Ribose 1,5-phosphomutase, EC 5.4.2.2, 2.7.5.1
   Ribose 1-phosphate ⇌ alpha-D-Ribose 5-phosphate  (cytosol)
   Genes: k141_3095_25847_24186